Target: Ccdc50
Organism: Rattus norvegicus (translated from human by orthology)
Evidence: text mining, prediction, high-throughput screens or automatic expansion of pathway diagrams; not curated as such by hand
Identifier: A0A8I6GF21

Text-mined or predicted regulation:
Egf acts on Ccdc50 [BEL-Large-Corpus; PMID 16803894, 17081983]
Prdm14 regulates transcription of Ccdc50 [PAZAR, DoRothEA confidence D; PMID 20953172]
Transcription factors without a cited paper, each regulates transcription of Ccdc50: A0A8I5ZMQ8, A6IHU9, Fos, Gata2, Hnf4a, Tal1, Tfap2c [PAZAR, DoRothEA confidence D]; A6ILF7, Bcl11a [ENCODE-distal]